Organism: Arabidopsis thaliana
Source: MapMan bin assignment (MapMan store resource 532)

Genes assigned to this bin (1):
- HCF244 (NAD(P)-binding Rossmann-fold superfamily protein)

MapMan bin: Photosynthesis > photophosphorylation > photosystem II > assembly > HCF244-OHP assembly factor complex > scaffold component HCF244
Identifier: 1.1.1.3.7.1
Parent bin: Photosynthesis > photophosphorylation > photosystem II > assembly > HCF244-OHP assembly factor complex
